# Atr
Organism: Mus musculus (translated from human by orthology)
Identifier: A0A1L1SSL9

Regulation collected from pathway and interaction resources:
Blm (RecQ-like DNA helicase BLM) activates Atr [ACSN; PMID 12535671, 12972610, 14988723, 15136767, 16697054, 18550849, 18931676, 19282663, 19622404, 19686080, 19772495, 19847258, 20832754, 21948210, 22266823, 22615860, 22657828, 23253856, 23444773, 24089143, 24095737, 8020957]
Faap100 (Fanconi anemia core complex-associated protein 100) activates Atr [ACSN; PMID 12535671, 12972610, 14988723, 15136767, 16697054, 18550849, 18931676, 19282663, 19622404, 19686080, 19772495, 19847258, 20832754, 21948210, 22266823, 22615860, 22657828, 23253856, 23444773, 24089143, 24095737, 8020957]
Fancb activates Atr [ACSN; PMID 12535671, 12972610, 14988723, 15136767, 16697054, 18550849, 18931676, 19282663, 19622404, 19686080, 19772495, 19847258, 20832754, 21948210, 22266823, 22615860, 22657828, 23253856, 23444773, 24089143, 24095737, 8020957]
Fancc activates Atr [ACSN; PMID 12535671, 12972610, 14988723, 15136767, 16697054, 18550849, 18931676, 19282663, 19622404, 19686080, 19772495, 19847258, 20832754, 21948210, 22266823, 22615860, 22657828, 23253856, 23444773, 24089143, 24095737, 8020957]
Fance activates Atr [ACSN; PMID 12535671, 12972610, 14988723, 15136767, 16697054, 18550849, 18931676, 19282663, 19622404, 19686080, 19772495, 19847258, 20832754, 21948210, 22266823, 22615860, 22657828, 23253856, 23444773, 24089143, 24095737, 8020957]
Fancf (Fanconi anemia group F protein) activates Atr [ACSN; PMID 12535671, 12972610, 14988723, 15136767, 16697054, 18550849, 18931676, 19282663, 19622404, 19686080, 19772495, 19847258, 20832754, 21948210, 22266823, 22615860, 22657828, 23253856, 23444773, 24089143, 24095737, 8020957]
Fancl (E3 ubiquitin-protein ligase FANCL) activates Atr [ACSN; PMID 12535671, 12972610, 14988723, 15136767, 16697054, 18550849, 18931676, 19282663, 19622404, 19686080, 19772495, 19847258, 20832754, 21948210, 22266823, 22615860, 22657828, 23253856, 23444773, 24089143, 24095737, 8020957]
Hes1 (Transcription factor HES-1) activates Atr [ACSN; PMID 12535671, 12972610, 14988723, 15136767, 16697054, 18550849, 18931676, 19282663, 19622404, 19686080, 19772495, 19847258, 20832754, 21948210, 22266823, 22615860, 22657828, 23253856, 23444773, 24089143, 24095737, 8020957]
Msh2 (DNA mismatch repair protein Msh2) activates Atr [ACSN, HPRD, SPIKE; PMID 12947387, 15703371, 16612326, 16697054, 16713580, 18157157, 18406444, 18543256, 19473888, 19595721, 19596235, 19596236, 19847258, 20478261, 14657349, 21285353]
Msh6 (DNA mismatch repair protein Msh6) acts on Atr [ACSN; PMID 12947387, 15703371, 16612326, 16697054, 16713580, 18157157, 18406444, 18543256, 19473888, 19595721, 19596235, 19596236, 19847258, 20478261]
Atrip (ATR-interacting protein) activates Atr [BioGRID, DIP, HINT, IntAct, LMPID, Wang; PMID 18344416, 20861269, 17686975, 19889979, 20616048, 11721054, 14724280, 15451423, 15758953, 23144622, 29271416, 33961781]
Atr acts on Atr [BioGRID, HINT, PhosphoSite, iPTMnet; PMID 33269665, 22258451, 28191891, 29271416, 21705319, 21777809, 25965828, 28592488, 33848395]
Mlh1 (DNA mismatch repair protein Mlh1) acts on Atr [ACSN; PMID 15703371, 16612326, 16697054, 16713580, 18157157, 18406444, 18543256, 19847258, 20478261]
Chek1 (Serine/threonine-protein kinase Chk1) acts on Atr [BioGRID, DIP, HINT, HPRD, REACH; PMID 19828454, 21502314, 17686975, 11390642, 19330022, 23696651, 11252893, 29963241]
Chek2 (Serine/threonine-protein kinase Chk2) acts on Atr [HINT, HPRD, REACH; PMID 10973490, 17035231, 11715017, 12024051, 12493754, 9857181, 29963241]
Rad17 (Cell cycle checkpoint protein RAD17) activates Atr [BioGRID, HINT, HPRD, HPRD-phos, PhosphoSite, Wang, iPTMnet; PMID 31266951, 11418864, 14724280, 23345434, 10608806]
Topbp1 (DNA topoisomerase 2-binding protein 1) activates Atr [SIGNOR, SPIKE, Wang; PMID 16530042, 16285702, 18066086, 18769153]
Atm (Serine-protein kinase ATM) acts on Atr [BioGRID, Cui2007, REACH, Wang; PMID 17124492, 29963241]
Eef1e1 (Eukaryotic translation elongation factor 1 epsilon-1) activates Atr [HPRD, SPIKE; PMID 15680327, 18066086]
Abl1 (Tyrosine-protein kinase ABL1) activates Atr [PhosphoSite, RLIMS-P, SIGNOR, Sparser, iPTMnet; PMID 20798688]
Bcl6 (B-cell lymphoma 6 protein homolog) inhibits Atr [SPIKE; PMID 17558410]
Cdk1 (Cyclin-dependent kinase 1) acts on Atr [PhosphoSite, REACH, Sparser, iPTMnet; PMID 26387736]
Cdkn2b (Cyclin-dependent kinase 4 inhibitor B) activates Atr [SIGNOR, Wang; PMID 15775976]
Clk2 activates Atr [SPIKE; PMID 19097996]
Dclre1b (5' exonuclease Apollo) activates Atr [SPIKE; PMID 19411856]
Mutyh (Adenine DNA glycosylase) activates Atr [SIGNOR; PMID 21615992]
Nek1 (Serine/threonine-protein kinase Nek1) activates Atr [SIGNOR; PMID 28426283]
Ppm1d (Protein phosphatase 1D) inhibits Atr [SPIKE; PMID 17939684]
Prkaca (cAMP-dependent protein kinase catalytic subunit alpha) acts on Atr [PhosphoSite, iPTMnet; PMID 24950377]
Rbbp8 (DNA endonuclease RBBP8) activates Atr [SPIKE; PMID 17965729]
Timeless (Protein timeless homolog) activates Atr [SPIKE, Wang; PMID 17644383]
Signalling regulators without a cited paper, each activates Atr: Ccna2, Cdk2, H2ac1, H2ac12, H2ac20, H2ac21, H2ac25, H2ac4, H2aj, H2ax, Hist1h2af, Hist2h2aa1; Hist2h2aa2, Polh, Rad1, Rad9a [Wang]; Hus1, Rps6ka2 [Cui2007, Wang]
Signalling regulators without a cited paper, each inhibits Atr: Ywhaz [Wang]
Ar (Androgen receptor) regulates transcription of Atr [HTRIdb; PMID 20610535]
Binding partners, no direction known: Aatf [HPRD, SPIKE; PMID 17157788, 17145710]; Atmin [SPIKE; PMID 18728389]; Telo2 [InnateDB, SPIKE; PMID 18160036]; Tti1 [SPIKE; PMID 20427287, 20810650]